# Glutathione metabolism - Methylomonas sp. LW13
KEGG pathway metl00480
Organism: Methylomonas sp. LW13 (Prokaryotes > Bacteria > other Gammaproteobacteria > Methylomonas)
The steps and any description are KEGG's general ones. This genome's genes are matched to them by orthology.
Class: Metabolism > Metabolism of other amino acids

[Glutathione biosynthesis, glutamate => glutathione (module M00118, complete in this genome)]
Step 1: L-Glutamate => gamma-L-Glutamyl-L-cysteine. ATP + L-Glutamate + L-Cysteine <=> ADP + Orthophosphate + gamma-L-Glutamyl-L-cysteine (R00894, EC 6.3.2.2). Catalysed by glutamate---cysteine ligase: U737_05160.
Step 2: gamma-L-Glutamyl-L-cysteine => Glutathione. ATP + gamma-L-Glutamyl-L-cysteine + Glycine <=> ADP + Orthophosphate + Glutathione (R00497, EC 6.3.2.3). Catalysed by glutathione synthase: U737_00180.

[Further reactions]
Glutathione => Glutathione disulfide. Hydrogen peroxide + 2 Glutathione <=> Glutathione disulfide + 2 H2O (R00274, EC 1.11.1.9). Catalysed by glutathione peroxidase: U737_05580, U737_07025.
Cys-Gly => Glycine + L-Cysteine. Cys-Gly + H2O <=> L-Cysteine + Glycine (R00899, EC 3.4.11.1, 3.4.11.2). Catalysed by leucyl aminopeptidase: U737_22920; aminopeptidase N: U737_02280.
RX + Glutathione => R-S-Glutathione. RX + Glutathione <=> Halide + R-S-Glutathione (R03522, EC 2.5.1.18). Catalysed by glutathione S-transferase: U737_02190, U737_10435, U737_12605, U737_12620, U737_13110, U737_23620, U737_24035.
R-S-Cysteinylglycine => S-Substituted L-cysteine + Glycine. R-S-Cysteinylglycine + H2O <=> S-Substituted L-cysteine + Glycine (R04951, EC 3.4.11.1, 3.4.11.2). Catalysed by leucyl aminopeptidase: U737_22920; aminopeptidase N: U737_02280.
NADP+ => NADPH. Isocitrate + NADP+ <=> 2-Oxoglutarate + CO2 + NADPH + H+ (R00267, EC 1.1.1.42). Catalysed by isocitrate dehydrogenase: U737_01595.
NADP+ => NADPH. 6-Phospho-D-gluconate + NADP+ <=> D-Ribulose 5-phosphate + CO2 + NADPH + H+ (R01528, EC 1.1.1.44). Catalysed by 6-phosphogluconate dehydrogenase: gnd (U737_16510).
NADP+ => NADPH. beta-D-Glucose 6-phosphate + NADP+ <=> D-Glucono-1,5-lactone 6-phosphate + NADPH + H+ (R02736, EC 1.1.1.363, 1.1.1.49). Catalysed by glucose-6-phosphate 1-dehydrogenase: U737_03590, zwf (U737_16495).
Putrescine => Spermidine. S-Adenosylmethioninamine + Putrescine <=> 5'-Methylthioadenosine + Spermidine (R01920, EC 2.5.1.16). Catalysed by spermidine synthase: U737_10430, U737_22835.
Cadaverine => Aminopropylcadaverine. S-Adenosylmethioninamine + Cadaverine <=> 5'-Methylthioadenosine + Aminopropylcadaverine (R08359, EC 2.5.1.16). Catalysed by spermidine synthase: U737_10430, U737_22835.

[Modules complete in this genome]
Glutathione biosynthesis, glutamate => glutathione (M00118)
